Signal attenuation

Organism: Canis familiaris
Source: Reactome R-CFA-74749

Inferred computationally, by protein orthology, from the curated human pathway; names of forms and residue numbers follow that pathway's proteins.

Parent pathway: Insulin receptor signalling cascade

Steps, following the curated links (steps without a link are placed after those that make their inputs):

Reaction 1: MAPK3,(MAPK1) phosphorylates GRB2-1:SOS1:p-Y-IRS1,p-Y-IRS2
Equation: GRB2-1:SOS1:p-Y-IRS1,p-Y-IRS2 + 4 ATP -> GRB2:p-4S-SOS1:p-Y-IRS1,p-Y-IRS2 + 4 ADP
Takes place in: cytosol
Enzyme or catalyst: MAPK3,(MAPK1), protein serine/threonine kinase activity (EC 2.7.11.-)
Where:
  GRB2-1:SOS1:p-Y-IRS1,p-Y-IRS2 = complex of p-Y-IRS1,p-Y-IRS2, GRB2-1:SOS1
  p-Y-IRS1,p-Y-IRS2 = any of p-Y-IRS1, p-Y-IRS2
  p-Y-IRS1: with O4'-phospho-L-tyrosine
  p-Y-IRS2: with O4'-phospho-L-tyrosine
  GRB2-1:SOS1 = complex of SOS1, GRB2-1
  GRB2:p-4S-SOS1:p-Y-IRS1,p-Y-IRS2 = complex of p-Y-IRS1,p-Y-IRS2, GRB2-1:p-4S-SOS1
  GRB2-1:p-4S-SOS1 = complex of GRB2-1, p-4S-SOS1
  p-4S-SOS1: with O-phospho-L-serine at 1132, O-phospho-L-serine at 1167, O-phospho-L-serine at 1178, O-phospho-L-serine at 1193
  MAPK3,(MAPK1) = any of MAPK3, MAPK1
Evidence (PubMed): 8816480, 7739560
Follows, from another pathway: GRB2-1:SOS1 binds p-IRS1,p-IRS2 (in SOS-mediated signalling)
Leads to: step 2

Reaction 2: GRB2:p-4S-SOS1:p-Y-IRS1,p-Y-IRS2 dissociates
Equation: GRB2:p-4S-SOS1:p-Y-IRS1,p-Y-IRS2 -> p-Y-IRS1,p-Y-IRS2 + GRB2-1:p-4S-SOS1
Takes place in: cytosol
Evidence (PubMed): 7739560

Reaction 3: MAPK3,(MAPK1) phosphorylates GRB2-1:SOS1:p-Y427-SHC1
Equation: 4 ATP + GRB2-1:SOS1:p-Y427-SHC1 -> GRB2-1:p-4S-SOS1:p-Y427-SHC1 + 4 ADP
Takes place in: cytosol
Enzyme or catalyst: MAPK3,(MAPK1), protein serine/threonine kinase activity (EC 2.7.11.-)
Where:
  GRB2-1:SOS1:p-Y427-SHC1 = complex of phospho-SHC1(1-583) {O4'-phospho-L-tyrosine at 427}, GRB2-1:SOS1
  GRB2-1:p-4S-SOS1:p-Y427-SHC1 = complex of phospho-SHC1(1-583) {O4'-phospho-L-tyrosine at 427}, GRB2-1:p-4S-SOS1
Evidence (PubMed): 7739560
Follows, from another pathway: GRB2-1:SOS1 binds p-Y427-SHC1 (in Insulin receptor signalling cascade)
Leads to: step 4

Reaction 4: GRB2-1:p-4S-SOS1:p-Y427-SHC1 dissociates
Equation: GRB2-1:p-4S-SOS1:p-Y427-SHC1 -> phospho-SHC1(1-583) {O4'-phospho-L-tyrosine at 427} + GRB2-1:p-4S-SOS1
Takes place in: cytosol
Evidence (PubMed): 7739560

Reaction 5: Binding of Grb10 to the insulin receptor
Equation: Insulin:p-6Y-Insulin receptor [plasma membrane] + GRB10 [cytosol] -> GRB10:INSR [plasma membrane]
Where:
  Insulin:p-6Y-Insulin receptor = complex of p-6Y-insulin receptor, Insulin
  p-6Y-insulin receptor = complex of 2 INSR(28-758), 2 phospho-INSR
  phospho-INSR: with O4'-phospho-L-tyrosine at 999, O4'-phospho-L-tyrosine at 1185, O4'-phospho-L-tyrosine at 1189, O4'-phospho-L-tyrosine at 1190, O4'-phospho-L-tyrosine at 1355, O4'-phospho-L-tyrosine at 1361
  Insulin = complex of 4xHC-INS(90-110), 2xHC-INS(25-54)
  4xHC-INS(90-110): with L-cystine (cross-link) at 95, L-cystine (cross-link) at 109, L-cystine (cross-link) at 96
  2xHC-INS(25-54): with L-cystine (cross-link) at 31, L-cystine (cross-link) at 43
  GRB10:INSR = complex of Insulin:p-6Y-Insulin receptor, GRB10
Evidence (PubMed): 14615605, 12493740
Follows, from another pathway: Autophosphorylation of insulin receptor (in Signaling by Insulin receptor)

Members (10): GRB10, GRB2, INS, INSR, IRS1, IRS2, MAPK1, MAPK3, SHC1, SOS1